MapMan bin: Protein biosynthesis > ribosome biogenesis > rRNA biosynthesis > post-transcriptional rRNA modification > methylation > rRNA guanosine methyltransferase (RID2/Bud23/WBSCR22)
Species: Utricularia gibba
Database: MapMan bin assignment (PLAZA 5.0)
Identifier: 17.1.1.2.1.4
Parent bin: Protein biosynthesis > ribosome biogenesis > rRNA biosynthesis > post-transcriptional rRNA modification > methylation

Genes assigned to this bin (1):
- unitig_26.g9274
